S-adenosyl-L-methionine biosynthesis in Salimicrobium flavidum

Class: Amino-acid biosynthesis. Proteins placed by automatic annotation (unreviewed entries).

Sub-pathway: S-adenosyl-L-methionine from L-methionine
Step 1 of 1: methionine adenosyltransferase (EC 2.5.1.6). Genes: metK (SAMN05421687_103335, A0A1N7J3Z5)
  L-methionine + ATP + H2O = S-adenosyl-L-methionine + phosphate + diphosphate [RHEA:21080]
